Organism: Heliomicrobium modesticaldum Ice1 ATCC 51547, genome GCF_000019165.1 (Clostridia); 6 of 11 orthologous groups of one pathway present.

- Cdd, Cytidine deaminase (COG0295; EC 3.5.4.5): HM1_RS11235 (WP_012283497.1, 153 aa)
  (1) cytidine + H2O + H(+) = uridine + NH4(+). (2) 2'-deoxycytidine + H2O + H(+) = 2'-deoxyuridine + NH4(+)
- SsnA, Cytosine deaminase (COG0402; EC 3.5.4.1): HM1_RS09855 (WP_012283234.1, 437 aa), HM1_RS12080 (WP_012283668.1, 443 aa), HM1_RS12230 (WP_012283703.1, 461 aa)
  cytosine + H2O + H(+) = uracil + NH4(+)
- Upp, Uracil phosphoribosyltransferase (COG0035; EC 2.4.2.9): HM1_RS04010 (WP_012282012.1, 209 aa)
  UMP + diphosphate = 5-phospho-alpha-D-ribose 1-diphosphate + uracil
- PyrR, Uracil phosphoribosyltransferase (COG2065; EC 2.4.2.9): HM1_RS09505 (WP_012283162.1, 182 aa)
  UMP + diphosphate = 5-phospho-alpha-D-ribose 1-diphosphate + uracil
- Udk, Uridine kinase (COG0572; EC 2.7.1.48): HM1_RS12370 (WP_012283734.1, 560 aa)
  (1) uridine + ATP = UMP + ADP + H(+). (2) cytidine + ATP = CMP + ADP + H(+)
- DeoA, Thymidine phosphorylase (COG0213; EC 2.4.2.4): HM1_RS02140 (WP_012281617.1, 472 aa)
  thymidine + phosphate = 2-deoxy-alpha-D-ribose 1-phosphate + thymine
Not found in this genome: NrdB (COG0208), NrdA (COG0209), Tdk (COG1435), Udp (COG2820), URH1 (COG1957)

Pathway or system: Pyrimidine salvage.
